Arginine biosynthesis in Thiospirochaeta perfilievii P

Genome GCF_008329945.1 (Spirochaetota); 12 of 12 orthologous groups present.

- ArgA, N-acetylglutamate synthase (COG1246; EC 2.3.1.1): EW093_RS09445 (WP_149568162.1, 254 aa), EW093_RS09785 (WP_149568227.1, 417 aa), EW093_RS10225 (WP_149568310.1, 165 aa), EW093_RS12200 (WP_149568681.1, 162 aa)
  L-glutamate + acetyl-CoA = N-acetyl-L-glutamate + CoA + H(+)
- ArgJ, Glutamate N-acetyltransferase (ornithine transacetylase) (COG1364; EC 2.3.1.1;EC 2.3.1.35): EW093_RS09890 (WP_187759666.1, 426 aa)
  L-glutamate + acetyl-CoA = N-acetyl-L-glutamate + CoA + H(+); N(2)-acetyl-L-ornithine + L-glutamate = N-acetyl-L-glutamate + L-ornithine
- ArgB, N-acetylglutamate kinase (COG0548; EC 2.7.2.8): EW093_RS05935 (WP_149567505.1, 261 aa), EW093_RS09785 (WP_149568227.1, 417 aa)
  N-acetyl-L-glutamate + ATP = N-acetyl-L-glutamyl 5-phosphate + ADP
- ArgC, N-acetyl-gamma-glutamylphosphate reductase (COG0002; EC 1.2.1.38): EW093_RS05930 (WP_149567504.1, 345 aa)
  N-acetyl-L-glutamate 5-semialdehyde + phosphate + NADP(+) = N-acetyl-L-glutamyl 5-phosphate + NADPH + H(+)
- ArgD, Acetylornithine aminotransferase (COG0160; EC 2.6.1.11): EW093_RS09125 (WP_149568099.1, 451 aa)
  N(2)-acetyl-L-ornithine + 2-oxoglutarate = N-acetyl-L-glutamate 5-semialdehyde + L-glutamate
- ArgD, Acetylornithine aminotransferase (COG4992; EC 2.6.1.11;EC 2.6.1.17): EW093_RS05940 (WP_149567506.1, 391 aa)
  N(2)-acetyl-L-ornithine + 2-oxoglutarate = N-acetyl-L-glutamate 5-semialdehyde + L-glutamate; N-succinyl-(2S,6S)-2,6-diaminopimelate + 2-oxoglutarate = (S)-2-succinylamino-6-oxoheptanedioate + L-glutamate
- ArgE, Acetylornithine deacetylase (COG0624; EC 3.5.1.16): EW093_RS01950 (WP_149566770.1, 367 aa), EW093_RS11830 (WP_187759696.1, 351 aa)
  N(2)-acetyl-L-ornithine + H2O = L-ornithine + acetate
- CarA, Carbamoylphosphate synthase small subunit (COG0505; EC 6.3.5.5): EW093_RS00580 (WP_149566520.1, 383 aa)
  hydrogencarbonate + L-glutamine + 2 ATP + H2O = carbamoyl phosphate + L-glutamate + 2 ADP + phosphate + 2 H(+)
- CarB, Carbamoylphosphate synthase large subunit (COG0458; EC 6.3.5.5): EW093_RS00575 (WP_149566519.1, 1075 aa)
  hydrogencarbonate + L-glutamine + 2 ATP + H2O = carbamoyl phosphate + L-glutamate + 2 ADP + phosphate + 2 H(+)
- ArgF, Ornithine carbamoyltransferase (COG0078; EC 2.1.3.3): EW093_RS04940 (WP_149567328.1, 312 aa)
  carbamoyl phosphate + L-ornithine = L-citrulline + phosphate + H(+)
- ArgG, Argininosuccinate synthase (COG0137; EC 6.3.4.5): EW093_RS05945 (WP_149567507.1, 422 aa)
  L-citrulline + L-aspartate + ATP = 2-(N(omega)-L-arginino)succinate + AMP + diphosphate + H(+)
- ArgH, Argininosuccinate lyase (COG0165; EC 4.3.2.1): EW093_RS10600 (WP_149568383.1, 435 aa)
  2-(N(omega)-L-arginino)succinate = fumarate + L-arginine
